Prephenate biosynthesis in Bilifractor porci

Class: Metabolic intermediate biosynthesis. Proteins placed by automatic annotation (unreviewed entries).

Sub-pathway: prephenate from chorismate
Step 1 of 1: chorismate mutase (EC 5.4.99.5); prephenate dehydratase (EC 4.2.1.51). Genes: pheA (FYJ60_00270, A0A7X2TNH3)
  chorismate = prephenate [RHEA:13897]
  prephenate + H(+) = 3-phenylpyruvate + CO2 + H2O [RHEA:21648]
